# Glycine, serine and threonine metabolism - Paenibacillus protaetiae
KEGG pathway pprt00260
Organism: Paenibacillus protaetiae (Prokaryotes > Bacteria > Bacilli > Paenibacillus)
Derived from the reference map by orthology, which does not show that the pathway is active here.
Class: Metabolism > Amino acid metabolism

Serine is derived from 3-phospho-D-glycerate, an intermediate of glycolysis, and glycine is derived from serine. Threonine is an essential amino acid, which animals cannot synthesize. In bacteria and plants, threonine is derived from aspartate.

Threonine biosynthesis, aspartate => homoserine => threonine (module M00018, complete in this genome)
Step 1: L-Aspartate => 4-Phospho-L-aspartate. ATP + L-Aspartate <=> ADP + 4-Phospho-L-aspartate (R00480, EC 2.7.2.4). Catalysed by aspartate kinase: dapG (ET464_03865), ET464_07425.
Step 2: 4-Phospho-L-aspartate => L-Aspartate 4-semialdehyde. L-Aspartate 4-semialdehyde + Orthophosphate + NADP+ <=> 4-Phospho-L-aspartate + NADPH + H+ (R02291, EC 1.2.1.11). Catalysed by aspartate-semialdehyde dehydrogenase: asd (ET464_04575).
Step 3: L-Aspartate 4-semialdehyde <=> L-Homoserine. L-Homoserine + NAD+ <=> L-Aspartate 4-semialdehyde + NADH + H+ (R01773, EC 1.1.1.3). Catalysed by homoserine dehydrogenase: ET464_01000. Alternatively: L-Homoserine + NADP+ <=> L-Aspartate 4-semialdehyde + NADPH + H+ (R01775, EC 1.1.1.3). Catalysed by homoserine dehydrogenase: ET464_01000.
Step 4: L-Homoserine => O-Phospho-L-homoserine. ATP + L-Homoserine <=> ADP + O-Phospho-L-homoserine (R01771, EC 2.7.1.39). Catalysed by homoserine kinase: ET464_01005; homoserine kinase type II: ET464_05985.
Step 5: O-Phospho-L-homoserine => L-Threonine. O-Phospho-L-homoserine + H2O <=> L-Threonine + Orthophosphate (R01466, EC 4.2.3.1). Catalysed by threonine synthase: ET464_19115.

Serine biosynthesis, glycerate-3P => serine (module M00020, complete in this genome)
Step 1: 3-Phospho-D-glycerate <=> 3-Phosphonooxypyruvate. 3-Phospho-D-glycerate + NAD+ <=> 3-Phosphonooxypyruvate + NADH + H+ (R01513, EC 1.1.1.95). Catalysed by D-3-phosphoglycerate dehydrogenase / 2-oxoglutarate reductase: ET464_07065.
Step 2: 3-Phosphonooxypyruvate <=> O-Phospho-L-serine. O-Phospho-L-serine + 2-Oxoglutarate <=> 3-Phosphonooxypyruvate + L-Glutamate (R04173, EC 2.6.1.52). Catalysed by phosphoserine aminotransferase: serC (ET464_00080).
Step 3: O-Phospho-L-serine => L-Serine. O-Phospho-L-serine + H2O <=> L-Serine + Orthophosphate (R00582, EC 3.1.3.3). Catalysed by phosphoserine phosphatase: ET464_06235.

Betaine degradation, bacteria, betaine => pyruvate (module M00975, partly present)
Step 1: Betaine => N,N-Dimethylglycine. Reaction R13016. No gene is listed for this step.
Step 2: N,N-Dimethylglycine => Sarcosine. Reaction R01564 or R01565 or R13028. No gene is listed for this step.
Step 3: Sarcosine => Glycine. Sarcosine + H2O + Oxygen <=> Glycine + Formaldehyde + Hydrogen peroxide (R00610, EC 1.5.3.1). Catalysed by sarcosine oxidase: ET464_07805.
Step 4: Glycine <=> L-Serine. 5,10-Methylenetetrahydrofolate + Glycine + H2O <=> Tetrahydrofolate + L-Serine (R00945, EC 2.1.2.1). Catalysed by glycine hydroxymethyltransferase: ET464_16230.
Step 5: L-Serine => Pyruvate. L-Serine <=> Pyruvate + Ammonia (R00220, EC 4.3.1.19). Catalysed by threonine dehydratase: ilvA (ET464_12790).

Further reactions
* L-Cystathionine <=> L-Cysteine. L-Cystathionine + H2O <=> L-Cysteine + Ammonia + 2-Oxobutanoate (R01001, EC 4.4.1.1). Catalysed by cystathionine gamma-lyase / homocysteine desulfhydrase: ET464_13385.
* Dihydrolipoylprotein => Lipoylprotein. Dihydrolipoylprotein + NAD+ <=> Lipoylprotein + NADH + H+ (R03815, EC 1.8.1.4). Catalysed by dihydrolipoyl dehydrogenase: lpdA (ET464_06075), lpdA (ET464_07280).
* Aminoacetone => Methylglyoxal. Aminoacetone + H2O + Oxygen <=> Methylglyoxal + Ammonia + Hydrogen peroxide (R02529, EC 1.4.3.21, 1.4.3.4). Catalysed by monoamine oxidase: ET464_01720; primary-amine oxidase: ET464_10990, tynA (ET464_11435), ET464_18215.
* L-Threonine => 2-Oxobutanoate. L-Threonine <=> 2-Oxobutanoate + Ammonia (R00996, EC 4.3.1.19). Catalysed by threonine dehydratase: ilvA.
* L-Serine => Phosphatidylserine. CDP-diacylglycerol + L-Serine <=> CMP + Phosphatidylserine (R01800, EC 2.7.8.8). Catalysed by CDP-diacylglycerol---serine O-phosphatidyltransferase: pssA (ET464_16980).
* L-Serine => L-Tryptophan. L-Serine + Indoleglycerol phosphate <=> L-Tryptophan + D-Glyceraldehyde 3-phosphate + H2O (R02722, EC 4.2.1.20). Catalysed by tryptophan synthase alpha chain: ET464_06830; tryptophan synthase beta chain: trpB (ET464_06835).
* D-Glycerate <=> Hydroxypyruvate. D-Glycerate + NAD+ <=> Hydroxypyruvate + NADH + H+ (R01388, EC 1.1.1.81). Catalysed by glyoxylate/hydroxypyruvate/2-ketogluconate reductase: ET464_04510.
* D-Glycerate <=> Hydroxypyruvate. D-Glycerate + NADP+ <=> Hydroxypyruvate + NADPH + H+ (R01392, EC 1.1.1.79, 1.1.1.81). Catalysed by glyoxylate/hydroxypyruvate/2-ketogluconate reductase: ET464_04510.
* D-Glycerate => 2-Phospho-D-glycerate. D-Glycerate + ATP <=> 2-Phospho-D-glycerate + ADP (R08572, EC 2.7.1.165). Catalysed by glycerate 2-kinase: ET464_14635.
* 2-Phospho-D-glycerate <=> 3-Phospho-D-glycerate (R01518, EC 5.4.2.11, 5.4.2.12). Catalysed by 2,3-bisphosphoglycerate-dependent phosphoglycerate mutase: ET464_05470, ET464_11835; 2,3-bisphosphoglycerate-independent phosphoglycerate mutase: ET464_13825; 2,3-bisphosphoglycerate-dependent phosphoglycerate mutase: ET464_06805, ET464_01900.

Compounds on the reference map, across all species
CO2; Ammonia; Pyruvate; Glycine; Glyoxylate; L-Aspartate; L-Serine; L-Tryptophan; L-Cysteine; Tetrahydrofolate; 2-Oxobutanoate; Choline; 5,10-Methylenetetrahydrofolate; Hydroxypyruvate; L-Threonine; 3-Phospho-D-glycerate; Sarcosine; D-Glycerate; L-Homoserine; Creatine; 5-Aminolevulinate; L-Aspartate 4-semialdehyde; Methylglyoxal; Betaine aldehyde; Guanidinoacetate; 2-Phospho-D-glycerate; Betaine; D-Serine; 1,3-Diaminopropane; O-Phospho-L-serine; N,N-Dimethylglycine; O-Phospho-L-homoserine; [Protein]-S8-aminomethyldihydrolipoyllysine; Aminoacetone; Lipoylprotein; L-Cystathionine; Phosphatidylserine; Dihydrolipoylprotein; 4-Phospho-L-aspartate; (R)-1-Aminopropan-2-ol; 3-Phosphonooxypyruvate; L-2,4-Diaminobutanoate; L-2-Amino-3-oxobutanoic acid; L-Allothreonine; Ectoine; N(gamma)-Acetyldiaminobutyrate; 5-Hydroxyectoine; N(alpha)-Acetyl-L-2,4-diaminobutyrate

Modules complete in this genome
* Serine biosynthesis, glycerate-3P => serine (M00020)
* Threonine biosynthesis, aspartate => homoserine => threonine (M00018)

Related pathways
* Glycolysis / Gluconeogenesis; Citrate cycle (TCA cycle); Purine metabolism; Alanine, aspartate and glutamate metabolism; Cysteine and methionine metabolism; Valine, leucine and isoleucine biosynthesis; Lysine biosynthesis; Arginine and proline metabolism; Cyanoamino acid metabolism; D-Amino acid metabolism; Glycerophospholipid metabolism; Sphingolipid metabolism; Pyruvate metabolism; Glyoxylate and dicarboxylate metabolism; Propanoate metabolism; Methane metabolism; Porphyrin metabolism; Sulfur metabolism
